D-Allulose Degradation (SMP0344198)

Organism: Prevotella pallens ATCC 700821
Category: Metabolite Pathway / Metabolic
Propagated by homology from SMP0000845

Summary:
D-allose can be used as source of carbon for E.coli. D-allose is imported into E.coli by D-allose ABC transporter without phosphorylation. Allose-6-phosphate isomerase and allulose-6-phosphate 3-epimerase catalyze the remaining reactions resulting in D-allulose 6 phosphate and Beta-D-fructofuranose 6-phosphate respectively. Once Beta D fructofuranose 6-phosphate is synthesized, it can be used in the glycolysis and pyruvatedehydrogenase pathway.

Compounds and other labels in the diagram:
Adenosine diphosphate; Adenosine triphosphate; aldehydo-D-allose 6-phosphate; D-allopyranose; D-allulose 6-phosphate; Hydrogen Ion; Phosphate; Protein; Water; β-D-fructofuranose 6-phosphate